One subsystem of EMBL GEMs Acidiphilium angustum ATCC 35903, a genome-scale metabolic model of Acidiphilium angustum ATCC 35903: 9 reactions and 17 genes.
The model file names no subsystems; reactions are grouped by the subsystem or pathway that their identifiers have in BiGG, VMH, KEGG or MetaCyc, so a group may be only a fragment of its pathway.

- Cys-Gly + H2O => L-Cysteine + Glycine in the cytosol. Alanyl aminopeptidase (cys-gly) (EC 3.4.13.18), encoded by WP_029311041.1 or WP_029311827.1 or WP_029313038.1.
- L-Cysteine + H2O => Hydrogen sulfide + Ammonium + Pyruvate in the cytosol. Cysteine Desulfhydrase (EC 4.4.1.8), encoded by WP_029311791.1 or WP_029313912.1.
- O-Acetyl-L-serine + Hydrogen sulfide => Acetate + L-Cysteine + H+ in the cytosol. Cysteine synthase (EC 2.5.1.65), encoded by WP_029314010.1 or WP_029314062.1 or WP_029314427.1.
- ATP + GTP + H2O + Sulfate => Adenosine 5'-phosphosulfate + GDP + Phosphate + Diphosphate in the cytosol. Sulfate adenyltransferase (EC 2.7.7.4), encoded by WP_029312050.1.
- Adenosine 5'-phosphosulfate + ATP => ADP + H+ + 3'-Phosphoadenylyl sulfate in the cytosol. Adenylyl-sulfate kinase (EC 2.7.1.25), encoded by WP_081849006.1.
- 3'-Phosphoadenylyl sulfate + Reduced thioredoxin => 2 H+ + Adenosine 3',5'-bisphosphate + Sulfite + Oxidized thioredoxin in the cytosol. Phosphoadenylyl-sulfate reductase (thioredoxin) (EC 1.8.4.8), encoded by WP_029313139.1 or WP_029313273.1.
- H2O + Adenosine 3',5'-bisphosphate => AMP + Phosphate in the cytosol. 3',5'-bisphosphate nucleotidase (EC 3.1.3.7), encoded by WP_029311042.1.
- Glutaredoxin (reduced) + 3'-Phosphoadenylyl sulfate => Glutaredoxin (oxidized) + 2 H+ + Adenosine 3',5'-bisphosphate + Sulfite in the cytosol. Phosphoadenylyl-sulfate reductase (glutaredoxin) (EC 1.8.4.8), encoded by WP_029313442.1 or WP_029314023.1.
- Acetyl-CoA + L-Serine <=> O-Acetyl-L-serine + CoA in the cytosol. Serine O-acetyltransferase (EC 2.3.1.30), encoded by WP_081849028.1 or WP_081849266.1.

Genes: WP_081849006.1, WP_029311041.1, WP_029311827.1, WP_029313038.1, WP_029311042.1, WP_029311791.1, WP_029313912.1, WP_029314010.1, WP_029314062.1, WP_029314427.1, WP_029313139.1, WP_029313273.1, WP_029313442.1, WP_029314023.1, WP_029312050.1, WP_081849028.1, WP_081849266.1

Subsystem: Cysteine Metabolism